Cysteine and methionine metabolism in Caenorhabditis briggsae
Subsystem of Path2Models BMID000000141088, a genome-scale metabolic model of Caenorhabditis briggsae. It holds 29 reactions and 25 genes.
The model assigns no subsystems; reactions are grouped by the KEGG pathway of their KEGG reaction, so a group may be only a fragment of its pathway. Arrows are two-way because the pipeline did not curate directions.

- H2O + L-cystathionine dizwitterion <=> homocysteine zwitterion + L-serine in the intracellular. L-serine hydro-lyase (adding homocysteine; L-cystathionine-forming) (EC 4.2.1.22), encoded by CBG01937.
- L-methionine zwitterion + (6S)-5,6,7,8-tetrahydrofolate <=> homocysteine zwitterion + 5-methyltetrahydrofolate(2-) in the intracellular. 5-Methyltetrahydrofolate:L-homocysteine S-methyltransferase (EC 2.1.1.13, 2.1.1.14), encoded by CBG20636 or CBG15622.
- S-adenosyl-L-homocysteine + H2O <=> homocysteine zwitterion + adenosine in the intracellular. S-Adenosyl-L-homocysteine hydrolase (EC 3.3.1.1), encoded by CBG12756.
- H(+) + S-adenosyl-L-homocysteine + L-methionine zwitterion <=> homocysteine zwitterion + S-adenosyl-L-methionine in the intracellular. S-Adenosyl-L-methionine:L-homocysteine S-methyltransferase (EC 2.1.1.-, 2.1.1.10), encoded by CBG15622 or CBG20636.
- H(+) + S-adenosyl-L-methionine <=> CO(2) + S-adenosylmethioninaminium in the intracellular. S-adenosyl-L-methionine carboxy-lyase [(5-deoxy-5-adenosyl)(3-aminopropyl)methylsulfonium-forming] (EC 4.1.1.50), encoded by CBG18863.
- H(+) + spermidine(3+) + 5'-S-methyl-5'-thioadenosine <=> putrescine + S-adenosylmethioninaminium in the intracellular. S-adenosylmethioninamine:putrescine 3-aminopropyltransferase (EC 2.5.1.16), encoded by CBG07888.
- H(+) + 5'-S-methyl-5'-thioadenosine + spermine(4+) <=> spermidine(3+) + S-adenosylmethioninaminium in the intracellular. S-adenosylmethioninamine:spermidine 3-aminopropyltransferase (EC 2.5.1.16, 2.5.1.22), encoded by CBG07888.
- H2O + ATP + L-methionine zwitterion <=> diphosphate(3-) + S-adenosyl-L-methionine + phosphate in the intracellular. ATP:L-methionine S-adenosyltransferase (EC 2.5.1.6), encoded by CBG15526 or CBG19843 or CBG19844.
- homocysteine zwitterion + betaine <=> N,N-dimethylglycine zwitterion + L-methionine zwitterion in the intracellular. Trimethylaminoacetate:L-homosysteine S-methyltransferase (EC 2.1.1.5), encoded by CBG15622 or CBG20636.
- 4-methylthio-2-oxobutanoate + L-glutamate <=> 2-oxoglutarate + L-methionine zwitterion in the intracellular. R07396 (EC 2.6.1.2, 2.6.1.42, 2.6.1.5, 2.6.1.57, 2.6.1.6, 2.6.1.73), encoded by CBG07591.
- 2-oxoglutarate + L-cysteate(1-) <=> 3-sulfonatopyruvate(2-) + L-glutamate in the intracellular. L-cysteate:2-oxoglutarate aminotransferase (EC 2.6.1.1), encoded by CBG05011 or CBG16248 or CBG22238.
- 2-oxoglutarate + 3-sulfino-L-alanine <=> 3-sulfinyl-pyruvate + L-glutamate in the intracellular. 3-sulfino-L-alanine:2-oxoglutarate aminotransferase (EC 2.6.1.-, 2.6.1.1), encoded by CBG05011 or CBG16248 or CBG22238.
- 2-oxoglutarate + L-cysteine zwitterion <=> 3-mercaptopyruvate + L-glutamate in the intracellular. L-Cysteine:2-oxoglutarate aminotransferase (EC 2.6.1.1, 2.6.1.3), encoded by CBG05011 or CBG16248 or CBG22238.
- pyruvate + trioxidosulfanidosulfate(1-) <=> 3-mercaptopyruvate + HSO(3)(-) in the intracellular. 3-Mercaptopyruvate:cyanide sulfurtransferase (EC 2.8.1.2), encoded by CBG23257 or CBG23259.
- 2-oxoglutarate + L-cysteine zwitterion <=> 3-mercaptopyruvate + glutamate(1-) in the intracellular. L-cysteine:2-oxoglutarate aminotransferase (EC 2.6.1.1), encoded by CBG05011 or CBG16248 or CBG22238.
- H(+) + NADH(2-) + 3-mercaptopyruvate <=> NAD(+) + 3-Mercaptolactate in the intracellular. 3-Mercaptolactate:NAD+ oxidoreductase (EC 1.1.1.27), encoded by CBG03136.
- H2O + dioxygen + L-methionine zwitterion <=> NH4(+) + hydrogen peroxide + 4-methylthio-2-oxobutanoate in the intracellular. L-Methionine:oxygen oxidoreductase (deaminating) (EC 1.4.3.2), encoded by CBG07591.
- H(+) + 4-methylthio-2-oxobutanoate + formate <=> dioxygen + 1,2-dihydroxy-3-keto-5-methylthiopentene in the intracellular. 1,2-dihydroxy-5-(methylthio)pent-1-en-3-one:oxygen oxidoreductase (formate-forming) (EC 1.13.11.54), encoded by CBG00142.
- H(+) + dioxygen + 1,2-dihydroxy-3-keto-5-methylthiopentene <=> H(+) + 3-(methylthio)propionate + carbon monoxide(1+) + formate in the intracellular. 1,2-dihydroxy-5-(methylthio)pent-1-en-3-one:oxygen oxidoreductase (formate- and CO-forming) (EC 1.13.11.53), encoded by CBG00142.
- H2O + 5-(methylsulfanyl)-2,3-dioxopentyl phosphate(2-) <=> H(+) + 1,2-dihydroxy-3-keto-5-methylthiopentene + phosphate in the intracellular. 2-hydroxy-5-(methylthio)-3-oxopent-1-enyl phosphate phosphohydrolase (EC 3.1.3.77, 3.1.3.87), encoded by CBG23332.
- H(+) + 3-sulfino-L-alanine <=> dioxygen + L-cysteine zwitterion in the intracellular. L-Cysteine:oxygen oxidoreductase (EC 1.13.11.20), encoded by CBG20456.
- H2O + L-cystathionine dizwitterion <=> NH4(+) + 2-oxobutanoate + L-cysteine zwitterion in the intracellular. L-cystathionine cysteine-lyase (deaminating; 2-oxobutanoate-forming) (EC 4.4.1.1), encoded by CBG24746.
- acetate + L-cysteine zwitterion <=> O-acetyl-L-serine zwitterion + hydrogen sulfide in the intracellular. O3-acetyl-L-serine:hydrogen-sulfide 2-amino-2-carboxyethyltransferase (EC 2.5.1.47, 2.5.1.49, 2.5.1.65, 4.2.99.8), encoded by CBG00986 or CBG01953.
- H2O + L-cysteine zwitterion <=> H(+) + NH4(+) + pyruvate + hydrogen sulfide in the intracellular. L-Cysteine hydrogen-sulfide-lyase (deaminating; pyruvate-forming) (EC 4.1.99.1, 4.4.1.1, 4.4.1.8), encoded by CBG24746.
- H2O + L-cystine zwitterion <=> NH4(+) + pyruvate + 3-disulfanyl-L-alanine zwitterion in the intracellular. L-Cystine L-Cysteine-lyase (deaminating) (EC 4.4.1.1, 4.4.1.8), encoded by CBG24746.
- homocysteine zwitterion + 5-methyltetrahydropteroyltri-L-glutamate(4-) <=> tetrahydropteroyltri-L-glutamate(4-) + L-methionine zwitterion in the intracellular. 5-Methyltetrahydropteroyltri-L-glutamate:L-homocysteine S-methyltransferase (EC 2.1.1.14), encoded by CBG15622 or CBG20636.
- H2O + 5-(methylsulfanyl)-2,3-dioxopentyl phosphate(2-) <=> S-methyl-5-thio-D-ribulose 1-phosphate(2-) in the intracellular. S-methyl-5-thio-D-ribulose-1-phosphate hydro-lyase (EC 4.2.1.109), encoded by CBG01968.
- S-methyl-5-thio-alpha-D-ribose 1-phosphate(2-) <=> S-methyl-5-thio-D-ribulose 1-phosphate(2-) in the intracellular. 5-Methylthio-5-deoxy-D-ribose-1-phosphate ketol-isomerase (EC 5.3.1.23), encoded by CBG11572.
- adenine + S-methyl-5-thio-alpha-D-ribose 1-phosphate(2-) <=> 5'-S-methyl-5'-thioadenosine + phosphate in the intracellular. S-methyl-5'-thioadenosine:phosphate S-methyl-5-thio-alpha-D-ribosyl-transferase (EC 2.4.2.28), encoded by CBG12968.